Pathway: Valine, leucine and isoleucine degradation - Cronobacter sakazakii ES15
KEGG pathway csk00280
Organism: Cronobacter sakazakii ES15 (Prokaryotes > Bacteria > Enterobacteria > Cronobacter)
The steps and any description are KEGG's general ones. This genome's genes are matched to them by orthology.
Class: Metabolism > Amino acid metabolism

## Reactions
- L-Leucine <=> 4-Methyl-2-oxopentanoate. L-Leucine + 2-Oxoglutarate <=> 4-Methyl-2-oxopentanoate + L-Glutamate (R01090, EC 2.6.1.42). Catalysed by branched-chain amino acid aminotransferase: ilvE (ES15_3710).
- Enzyme N6-(dihydrolipoyl)lysine => Enzyme N6-(lipoyl)lysine. Enzyme N6-(dihydrolipoyl)lysine + NAD+ <=> Enzyme N6-(lipoyl)lysine + NADH + H+ (R07618, EC 1.8.1.4). Catalysed by dihydrolipoyl dehydrogenase: lpd (ES15_3206).
- 2-Methylbut-2-enoyl-CoA => (2S,3S)-3-Hydroxy-2-methylbutanoyl-CoA. (2S,3S)-3-Hydroxy-2-methylbutanoyl-CoA <=> 2-Methylbut-2-enoyl-CoA + H2O (R04204, EC 4.2.1.17). Catalysed by 3-hydroxyacyl-CoA dehydrogenase / enoyl-CoA hydratase / 3-hydroxybutyryl-CoA epimerase: fadJ (ES15_1139); 3-hydroxyacyl-CoA dehydrogenase / enoyl-CoA hydratase / 3-hydroxybutyryl-CoA epimerase / enoyl-CoA isomerase: fadB (ES15_3645).
- (2S,3S)-3-Hydroxy-2-methylbutanoyl-CoA <=> 2-Methylacetoacetyl-CoA. (2S,3S)-3-Hydroxy-2-methylbutanoyl-CoA + NAD+ <=> 2-Methylacetoacetyl-CoA + NADH + H+ (R04203, EC 1.1.1.35). Catalysed by 3-hydroxyacyl-CoA dehydrogenase / enoyl-CoA hydratase / 3-hydroxybutyryl-CoA epimerase: fadJ; 3-hydroxyacyl-CoA dehydrogenase / enoyl-CoA hydratase / 3-hydroxybutyryl-CoA epimerase / enoyl-CoA isomerase: fadB.
- 2-Methylacetoacetyl-CoA => Propanoyl-CoA + Acetyl-CoA. Propanoyl-CoA + Acetyl-CoA <=> CoA + 2-Methylacetoacetyl-CoA (R00927, EC 2.3.1.16). Catalysed by acetyl-CoA acyltransferase: fadA1 (ES15_1138), fadA2 (ES15_3646).
- Acetyl-CoA <=> Acetoacetyl-CoA. 2 Acetyl-CoA <=> CoA + Acetoacetyl-CoA (R00238, EC 2.3.1.16, 2.3.1.9). Catalysed by acetyl-CoA C-acetyltransferase: atoB (ES15_0718); acetyl-CoA acyltransferase: fadA1, fadA2.
- 2-Methylprop-2-enoyl-CoA => (S)-3-Hydroxyisobutyryl-CoA. 2-Methylprop-2-enoyl-CoA + H2O <=> (S)-3-Hydroxyisobutyryl-CoA (R04224, EC 4.2.1.17). Catalysed by 3-hydroxyacyl-CoA dehydrogenase / enoyl-CoA hydratase / 3-hydroxybutyryl-CoA epimerase: fadJ; 3-hydroxyacyl-CoA dehydrogenase / enoyl-CoA hydratase / 3-hydroxybutyryl-CoA epimerase / enoyl-CoA isomerase: fadB.
- 3-Methylcrotonyl-CoA <=> 3-Hydroxyisovaleryl-CoA. 3-Hydroxyisovaleryl-CoA <=> 3-Methylcrotonyl-CoA + H2O (R04137, EC 4.2.1.17). Catalysed by 3-hydroxyacyl-CoA dehydrogenase / enoyl-CoA hydratase / 3-hydroxybutyryl-CoA epimerase: fadJ; 3-hydroxyacyl-CoA dehydrogenase / enoyl-CoA hydratase / 3-hydroxybutyryl-CoA epimerase / enoyl-CoA isomerase: fadB.
- L-Valine <=> 3-Methyl-2-oxobutanoic acid. L-Valine + 2-Oxoglutarate <=> 3-Methyl-2-oxobutanoic acid + L-Glutamate (R01214, EC 2.6.1.42). Catalysed by branched-chain amino acid aminotransferase: ilvE.
- 2-Methyl-3-oxopropanoate => Propanoyl-CoA. 2-Methyl-3-oxopropanoate + CoA + NAD+ <=> Propanoyl-CoA + CO2 + NADH + H+ (R00922, EC 1.2.1.27). Catalysed by malonate-semialdehyde dehydrogenase (acetylating) / methylmalonate-semialdehyde dehydrogenase: iolA (ES15_3062).
- L-Isoleucine <=> (S)-3-Methyl-2-oxopentanoic acid. L-Isoleucine + 2-Oxoglutarate <=> (S)-3-Methyl-2-oxopentanoic acid + L-Glutamate (R02199, EC 2.6.1.42). Catalysed by branched-chain amino acid aminotransferase: ilvE.
- L-3-Aminoisobutanoate <=> (S)-Methylmalonate semialdehyde. L-3-Aminoisobutanoate + 2-Oxoglutarate <=> (S)-Methylmalonate semialdehyde + L-Glutamate (R04188, EC 2.6.1.22). Catalysed by 4-aminobutyrate aminotransferase / (S)-3-amino-2-methylpropionate transaminase / 5-aminovalerate transaminase: gabT (ES15_1441).
